AT1G51340
Organism: Arabidopsis thaliana

Ligands in cell-cell communication lists:
- AT1G74820: listed by PlantPhoneDB; from STRING